Organism: Mus musculus (translated from human by orthology)
Evidence: text mining, prediction, high-throughput screens or automatic expansion of pathway diagrams; not curated as such by hand

Text-mined or predicted regulation:
Erbb4 (Receptor tyrosine-protein kinase erbB-4) acts on [this gene product] [NetworKIN; PMID 17570479]
Fyn (Tyrosine-protein kinase Fyn) acts on [this gene product] [NetworKIN; PMID 17570479]
Irf1 (Interferon regulatory factor 1) induces transcription of [this gene product] [ExTRI; PMID 12466898, 9491997, 9795374]
Crem (cAMP-responsive element modulator) induces transcription of [this gene product] [ExTRI; PMID 10660591, 17185632]
Neurog3 (Neurogenin-3) induces transcription of [this gene product] [ExTRI; PMID 22570716, 23940571]
Sp3 (Transcription factor Sp3) induces transcription of [this gene product] [ExTRI, GEREDB; PMID 10580833, 9271241]
Arnt (Aryl hydrocarbon receptor nuclear translocator) induces transcription of [this gene product] [ExTRI; PMID 22593272]
Arx (Homeobox protein ARX) induces transcription of [this gene product] [ExTRI; PMID 22570716]
Cebpb (CCAAT/enhancer-binding protein beta) induces transcription of [this gene product] [ExTRI; PMID 12244038]
Crebzf (CREB/ATF bZIP transcription factor) induces transcription of [this gene product] [ExTRI; PMID 10075714]
Egr1 (Early growth response protein 1) induces transcription of [this gene product] [ExTRI; PMID 17889508]
Esr1 (Estrogen receptor) induces transcription of [this gene product] [ExTRI; PMID 9520467]
Hif1a (Hypoxia-inducible factor 1-alpha) induces transcription of [this gene product] [ExTRI; PMID 22593272]
Hsf1 (Heat shock factor protein 1) induces transcription of [this gene product] [ExTRI; PMID 17427945]
Id3 (DNA-binding protein inhibitor ID-3) induces transcription of [this gene product] [ExTRI; PMID 20830706]
Klf2 (Krueppel-like factor 2) induces transcription of [this gene product] [ExTRI; PMID 14670968]
Nkx2-2 induces transcription of [this gene product] [ExTRI; PMID 23940571]
Nkx6-3 (Homeobox protein Nkx-6.3) induces transcription of [this gene product] [ExTRI; PMID 18347062]
Pitx2 (Pituitary homeobox 2) induces transcription of [this gene product] [ExTRI; PMID 22046138]
Ptf1a (Pancreas transcription factor 1 subunit alpha) induces transcription of [this gene product] [ExTRI; PMID 20830706]
Ssrp1 (FACT complex subunit SSRP1) induces transcription of [this gene product] [ExTRI; PMID 24363439]
Stat5a (Signal transducer and activator of transcription 5A) induces transcription of [this gene product] [ExTRI; PMID 24433040]
Tp73 (Tumor protein p73) induces transcription of [this gene product] [ExTRI; PMID 16636659]
Zglp1 (GATA-type zinc finger protein 1) induces transcription of [this gene product] [ExTRI; PMID 22570716]
Phosphorylation at Tyr87 by Erbb4 [KEA; PMID 17570479]; Fyn [KEA; PMID 17570479]

Target: Gast
Identifier: P48757
Protein name: Gastrin